L-methionine biosynthesis via de novo pathway in Vibrio azureus NBRC 104587

Class: Amino-acid biosynthesis. Proteins placed by automatic annotation (unreviewed entries).

Sub-pathway: L-homoserine from L-aspartate
Step 1 of 3: aspartate kinase (EC 2.7.2.4). Genes: lysC (VAZ01S_137_00030, U3AWP7), lysC (VAZ01S_026_00040, U3CAT2)
  L-aspartate + ATP = 4-phospho-L-aspartate + ADP [RHEA:23776]
Step 1 of 3: aspartate kinase (EC 2.7.2.4); homoserine dehydrogenase (EC 1.1.1.3). Genes: thrA (VAZ01S_038_00510, U3ASE4), metL (VAZ01S_057_00420, U3AUT2)
  L-aspartate + ATP = 4-phospho-L-aspartate + ADP [RHEA:23776]
  L-homoserine + NAD(+) = L-aspartate 4-semialdehyde + NADH + H(+) [RHEA:15757]
  L-homoserine + NADP(+) = L-aspartate 4-semialdehyde + NADPH + H(+) [RHEA:15761]
Step 2 of 3: aspartate-semialdehyde dehydrogenase (EC 1.2.1.11). Genes: asd (VAZ01S_018_00360, U3AMR0), asd (VAZ01S_004_00190, U3BXU9)
  L-aspartate 4-semialdehyde + phosphate + NADP(+) = 4-phospho-L-aspartate + NADPH + H(+) [RHEA:24284]

Sub-pathway: L-methionine from L-homocysteine (MetE route)
Step 1 of 1: 5-methyltetrahydropteroyltriglutamate--homocysteine S-methyltransferase (EC 2.1.1.14). Genes: metE (VAZ01S_024_00580, U3ANM4)
  5-methyltetrahydropteroyltri-L-glutamate + L-homocysteine = tetrahydropteroyltri-L-glutamate + L-methionine [RHEA:21196]

Sub-pathway: L-methionine from L-homocysteine (MetH route)
Step 1 of 1: methionine synthase (EC 2.1.1.13). Genes: metH (VAZ01S_026_00030, U3AQD2)
  (6S)-5-methyl-5,6,7,8-tetrahydrofolate + L-homocysteine = (6S)-5,6,7,8-tetrahydrofolate + L-methionine [RHEA:11172]

Sub-pathway: O-succinyl-L-homoserine from L-homoserine
Step 1 of 1: homoserine O-succinyltransferase (EC 2.3.1.46). Genes: metA (VAZ01S_013_00780, U3A3T6)
  L-homoserine + succinyl-CoA = O-succinyl-L-homoserine + CoA [RHEA:22008]
